Menaquinone biosynthesis in Marinilactibacillus piezotolerans

Class: Quinol/quinone metabolism. Proteins placed by automatic annotation (unreviewed entries).

Other members. Genes: SAMN04488569_10626 (A0A1I4B5J4)
